External stimuli response > toxic compounds > arsenic > glutathione-mediated detoxification > phytochelatin synthase (PCS)
Durio zibethinus, MapMan bin assignment (PLAZA 5.0)

Identifier: 26.7.2.3.1
Parent bin: External stimuli response > toxic compounds > arsenic > glutathione-mediated detoxification

Genes assigned to this bin (2):
- Duzib138G0967
- Duzib138G0580
